A KEGG organism pathway
Organism: Devosia ginsengisoli (Prokaryotes > Bacteria > Alphaproteobacteria > Devosia)
Genes are placed on KEGG's reference pathway by orthology. The organism may not use every step.

[Reactions]
  Acetyl-CoA => Malonyl-CoA. ATP + Acetyl-CoA + HCO3- <=> ADP + Orthophosphate + Malonyl-CoA (R00742, EC 6.4.1.2). Catalysed by acetyl-CoA carboxylase, biotin carboxylase subunit: accC (FPZ08_05045); acetyl-CoA carboxylase carboxyl transferase subunit alpha: FPZ08_13770; acetyl-CoA carboxylase carboxyl transferase subunit beta: FPZ08_17330; acetyl-CoA carboxylase biotin carboxyl carrier protein: accB (FPZ08_05050).
  (S)-Methylmalonyl-CoA => (R)-Methylmalonyl-CoA. (R)-Methylmalonyl-CoA <=> (S)-Methylmalonyl-CoA (R02765, EC 5.1.99.1). Catalysed by methylmalonyl-CoA/ethylmalonyl-CoA epimerase: mce (FPZ08_18315).
  (R)-Methylmalonyl-CoA <=> Succinyl-CoA (R00833, EC 5.4.99.2). Catalysed by methylmalonyl-CoA mutase: scpA (FPZ08_18320).
  Succinate <=> Fumarate. Quinone + Succinate <=> Hydroquinone + Fumarate (R02164, EC 1.3.5.1). Catalysed by succinate dehydrogenase flavoprotein subunit: FPZ08_15650; succinate dehydrogenase iron-sulfur subunit: FPZ08_15640; succinate dehydrogenase cytochrome b subunit: sdhC (FPZ08_15660); succinate dehydrogenase membrane anchor subunit: sdhD (FPZ08_15655).
  Fumarate <=> (S)-Malate. (S)-Malate <=> Fumarate + H2O (R01082, EC 4.2.1.2). Catalysed by fumarate hydratase subunit alpha: FPZ08_14615; fumarate hydratase subunit beta: FPZ08_14620; fumarate hydratase, class II: fumC (FPZ08_14090).
  Acetoacetyl-CoA => Acetyl-CoA. 2 Acetyl-CoA <=> CoA + Acetoacetyl-CoA (R00238, EC 2.3.1.9). Catalysed by acetyl-CoA C-acetyltransferase: FPZ08_01295, FPZ08_05425, FPZ08_12375.
  Pyruvate => Phosphoenolpyruvate. ATP + Pyruvate + Orthophosphate <=> AMP + Phosphoenolpyruvate + Diphosphate (R00206, EC 2.7.9.1). Catalysed by pyruvate, orthophosphate dikinase: FPZ08_01070.
  Oxaloacetate => (S)-Malate. (S)-Malate + NAD+ <=> Oxaloacetate + NADH + H+ (R00342, EC 1.1.1.37). Catalysed by malate dehydrogenase: mdh (FPZ08_10975).
  Succinate => Succinyl-CoA. ATP + Succinate + CoA <=> ADP + Orthophosphate + Succinyl-CoA (R00405, EC 6.2.1.5). Catalysed by succinyl-CoA synthetase beta subunit: sucC (FPZ08_10970).
  2-Oxoglutarate => Isocitrate. Isocitrate + NADP+ <=> 2-Oxoglutarate + CO2 + NADPH + H+ (R00267, EC 1.1.1.42). Catalysed by isocitrate dehydrogenase: FPZ08_08325.
  10-Formyltetrahydrofolate => 5,10-Methenyltetrahydrofolate. 5,10-Methenyltetrahydrofolate + H2O <=> 10-Formyltetrahydrofolate + H+ (R01655, EC 3.5.4.9). Catalysed by methylenetetrahydrofolate dehydrogenase (NADP+) / methenyltetrahydrofolate cyclohydrolase: folD (FPZ08_05255), folD (FPZ08_19655).
  5,10-Methenyltetrahydrofolate => 5,10-Methylenetetrahydrofolate. 5,10-Methylenetetrahydrofolate + NADP+ <=> 5,10-Methenyltetrahydrofolate + NADPH (R01220, EC 1.5.1.5). Catalysed by methylenetetrahydrofolate dehydrogenase (NADP+) / methenyltetrahydrofolate cyclohydrolase: folD.
  5,10-Methylenetetrahydrofolate => 5-Methyltetrahydrofolate. 5-Methyltetrahydrofolate + NAD+ <=> 5,10-Methylenetetrahydrofolate + NADH + H+ (R07168, EC 1.5.1.54). Catalysed by methylenetetrahydrofolate reductase (NADH): metF (FPZ08_09190).
  Acetate => Acetyl-CoA. ATP + Acetate + CoA <=> AMP + Diphosphate + Acetyl-CoA (R00235, EC 6.2.1.1). Catalysed by acetyl-CoA synthetase: acs (FPZ08_08735).

This pathway is Carbon fixation pathways in prokaryotes - Devosia ginsengisoli.
KEGG pathway dea00720
Class: Metabolism > Energy metabolism
